AGORA2 Clostridioides difficile ERR2221119: Glycolysis/gluconeogenesis
Organism: Clostridioides difficile ERR2221119
32 reactions and 29 genes.

1. 6-phospho-beta-glucosidase, EC 3.2.1.86
   H2O + Salicin 6-phosphate -> 2-(Hydroxymethyl)phenol + D-Glucose 6-phosphate  (cytosol)
   Genes: ERR2221119.contigs.RAST.CDS.354 or ERR2221119.contigs.RAST.CDS.1274

2. alpha-D-Glucose 6-phosphate ketol-isomerase, EC 5.3.1.9
   D-Glucose 6-phosphate <-> beta-D-glucose 6-phosphate  (cytosol)
   Genes: ERR2221119.contigs.RAST.CDS.1337

3. beta-D-Glucose 6-phosphate ketol-isomerase, EC 5.3.1.9
   beta-D-glucose 6-phosphate <-> D-Fructose 6-phosphate  (cytosol)
   Genes: ERR2221119.contigs.RAST.CDS.1337

4. Phosphofructokinase, EC 2.7.1.11
   ATP + D-Fructose 6-phosphate -> ADP + D-Fructose 1,6-bisphosphate + H+  (cytosol)
   Genes: ERR2221119.contigs.RAST.CDS.1374

5. Fructose-Bisphosphate Aldolase, EC 4.1.2.13
   D-Fructose 1,6-bisphosphate <-> Dihydroxyacetone phosphate + Glyceraldehyde 3-phosphate  (cytosol)
   Genes: ERR2221119.contigs.RAST.CDS.1173

6. Triose-Phosphate Isomerase, EC 5.3.1.1
   Dihydroxyacetone phosphate <-> Glyceraldehyde 3-phosphate  (cytosol)
   Genes: ERR2221119.contigs.RAST.CDS.1290

7. Glyceraldehyde-3-Phosphate Dehydrogenase, EC 1.2.1.12, 1.2.1.59
   Glyceraldehyde 3-phosphate + NAD+ + phosphate <-> 3-Phospho-D-glyceroyl phosphate + H+ + NADH  (cytosol)
   Genes: ERR2221119.contigs.RAST.CDS.1292 or ERR2221119.contigs.RAST.CDS.2075

8. Phosphoglycerate Kinase, EC 2.7.2.3
   3-Phospho-D-glycerate + ATP <-> 3-Phospho-D-glyceroyl phosphate + ADP  (cytosol)
   Genes: ERR2221119.contigs.RAST.CDS.1291

9. Fructose-Bisphosphatase, EC 3.1.3.11
   D-Fructose 1,6-bisphosphate + H2O -> D-Fructose 6-phosphate + phosphate  (cytosol)
   Genes: ERR2221119.contigs.RAST.CDS.1809 or ERR2221119.contigs.RAST.CDS.2178

10. Glucose-6-Phosphate Isomerase, EC 5.3.1.9
   D-Glucose 6-phosphate <-> D-Fructose 6-phosphate  (cytosol)
   Genes: ERR2221119.contigs.RAST.CDS.1337

11. Phosphoglucomutase, EC 5.4.2.2, 5.4.2.5, 5.4.2.8
   D-Glucose 1-phosphate <-> D-Glucose 6-phosphate  (cytosol)

12. Salicin 6 phosphate glucohydrolase, EC 3.2.1.86
   H2O + Salicin 6-phosphate -> 2-(Hydroxymethyl)phenol + beta-D-glucose 6-phosphate  (cytosol)
   Genes: ERR2221119.contigs.RAST.CDS.1274 or ERR2221119.contigs.RAST.CDS.354

13. Arbutin 6-phosphate glucohydrolase, EC 3.2.1.86
   Arbutin 6-phosphate + H2O -> D-Glucose 6-phosphate + Hydroquinone  (cytosol)
   Genes: ERR2221119.contigs.RAST.CDS.1274 or ERR2221119.contigs.RAST.CDS.354

14. Arbutin 6-phosphate glucohydrolase, EC 3.2.1.86
   Arbutin 6-phosphate + H2O -> beta-D-glucose 6-phosphate + Hydroquinone  (cytosol)
   Genes: ERR2221119.contigs.RAST.CDS.354 or ERR2221119.contigs.RAST.CDS.1274

15. alcohol dehydrogenase (ethanol), EC 1.1.1.1, 1.1.1.71
   Ethanol + NAD+ <-> Acetaldehyde + H+ + NADH  (cytosol)
   Genes: ERR2221119.contigs.RAST.CDS.580 or ERR2221119.contigs.RAST.CDS.1186 or ERR2221119.contigs.RAST.CDS.3114 or ERR2221119.contigs.RAST.CDS.3283

16. Aldehyde Dehydrogenase (Acetaldehyde, NAD), EC 1.2.1.3, 1.2.1.5
   Acetaldehyde + H2O + NAD+ -> Acetate + 2 H+ + NADH  (cytosol)
   Genes: ERR2221119.contigs.RAST.CDS.416

17. Acetyl Coenzyme A Synthetase, EC 6.2.1.1
   Acetate + ATP + CoA -> Acetyl-CoA + AMP + Diphosphate  (cytosol)

18. pyruvate dehydrogenase (dihydrolipoamide) reversible, EC 2.3.1.12
   S-Acetyldihydrolipoamide + CoA <-> Acetyl-CoA + dihydrolipoamide  (cytosol)

19. pyruvate dehydrogenase (dihydrolipoamide dehydrogenase), EC 1.8.1.4
   dihydrolipoamide + NAD+ -> H+ + lipoamide + NADH  (cytosol)
   Genes: ERR2221119.contigs.RAST.CDS.1117

20. pyruvate dehydrogenase (lipoamide), EC 1.2.4.1
   H+ + lipoamide + Pyruvate -> S-Acetyldihydrolipoamide + CO2  (cytosol)

21. 6-phospho-beta-glucosidase, EC 3.2.1.86
   6-Phospho-beta-D-glucosyl-(1,4)-D-glucose + H2O -> D-Glucose 6-phosphate + D-glucose  (cytosol)
   Genes: ERR2221119.contigs.RAST.CDS.1274 or ERR2221119.contigs.RAST.CDS.354

22. aldose 1-epimerase (glucose), reversible, EC 5.1.3.3
   beta D-glucose <-> D-glucose  (cytosol)
   Genes: ERR2221119.contigs.RAST.CDS.3351

23. Hexokinase (D-Glucose:ATP), EC 2.7.1.1, 2.7.1.2
   ATP + D-glucose -> ADP + D-Glucose 6-phosphate + H+  (cytosol)

24. Enolase, EC 4.2.1.11
   D-Glycerate 2-phosphate <-> H2O + Phosphoenolpyruvate  (cytosol)
   Genes: ERR2221119.contigs.RAST.CDS.1288

25. Pyruvate Kinase, EC 2.7.1.40
   ADP + H+ + Phosphoenolpyruvate -> ATP + Pyruvate  (cytosol)
   Genes: ERR2221119.contigs.RAST.CDS.1284 or ERR2221119.contigs.RAST.CDS.1373

26. L-Lactate Dehydrogenase, EC 1.1.1.27
   L-lactate + NAD+ <-> H+ + NADH + Pyruvate  (cytosol)
   Genes: ERR2221119.contigs.RAST.CDS.3340

27. Pyruvate,phosphate dikinase., EC 2.7.9.1
   ATP + phosphate + Pyruvate -> AMP + H+ + Phosphoenolpyruvate + Diphosphate  (cytosol)
   Genes: ERR2221119.contigs.RAST.CDS.1590

28. fructose-1-phosphate kinase, EC 2.7.1.56
   ATP + D-Fructose 1-phosphate -> ADP + D-Fructose 1,6-bisphosphate + H+  (cytosol)
   Genes: ERR2221119.contigs.RAST.CDS.1847 and ERR2221119.contigs.RAST.CDS.2109

29. glucose-1-phosphate adenylyltransferase, EC 2.7.7.27
   ATP + D-Glucose 1-phosphate + H+ -> ADP alpha-D-glucoside(2-) + Diphosphate  (cytosol)
   Genes: unknown gene and (ERR2221119.contigs.RAST.CDS.507 or ERR2221119.contigs.RAST.CDS.506)

30. Phosphofructokinase, EC 2.7.1.11
   ATP + D-Tagatose 6-phosphate -> ADP + H+ + D-Tagatose 1,6-biphosphate  (cytosol)
   Genes: (ERR2221119.contigs.RAST.CDS.1847 and ERR2221119.contigs.RAST.CDS.2109) or ERR2221119.contigs.RAST.CDS.1374

31. Phosphoglycerate Mutase, EC 5.4.2.1, 5.4.2.11, 5.4.2.12
   D-Glycerate 2-phosphate <-> 3-Phospho-D-glycerate  (cytosol)
   Genes: ERR2221119.contigs.RAST.CDS.3257 or ERR2221119.contigs.RAST.CDS.1289

32. D-Glyceraldehyde:NAD+ Oxidoreductase Ec:1.2.1.3
   D-Glyceraldehyde + H2O + NAD+ <-> D-glycerate + 2 H+ + NADH  (cytosol)
   Genes: ERR2221119.contigs.RAST.CDS.416

Genes: ERR2221119.contigs.RAST.CDS.354, ERR2221119.contigs.RAST.CDS.1274, ERR2221119.contigs.RAST.CDS.580, ERR2221119.contigs.RAST.CDS.1186, ERR2221119.contigs.RAST.CDS.3114, ERR2221119.contigs.RAST.CDS.3283, ERR2221119.contigs.RAST.CDS.416, ERR2221119.contigs.RAST.CDS.1288, ERR2221119.contigs.RAST.CDS.1173, ERR2221119.contigs.RAST.CDS.1809, ERR2221119.contigs.RAST.CDS.2178, ERR2221119.contigs.RAST.CDS.1847, ERR2221119.contigs.RAST.CDS.2109, ERR2221119.contigs.RAST.CDS.1337, ERR2221119.contigs.RAST.CDS.3351, ERR2221119.contigs.RAST.CDS.1292, ERR2221119.contigs.RAST.CDS.2075, ERR2221119.contigs.RAST.CDS.507, ERR2221119.contigs.RAST.CDS.506, ERR2221119.contigs.RAST.CDS.3340, ERR2221119.contigs.RAST.CDS.1117, ERR2221119.contigs.RAST.CDS.1374, ERR2221119.contigs.RAST.CDS.1291, ERR2221119.contigs.RAST.CDS.3257, ERR2221119.contigs.RAST.CDS.1289, ERR2221119.contigs.RAST.CDS.1590, ERR2221119.contigs.RAST.CDS.1284, ERR2221119.contigs.RAST.CDS.1373, ERR2221119.contigs.RAST.CDS.1290